Pathway: Streptomycin biosynthesis - Paenibacillus kribbensis
KEGG pathway pkb00521
Organism: Paenibacillus kribbensis (Prokaryotes > Bacteria > Bacilli > Paenibacillus)
The steps and any description are KEGG's general ones. This genome's genes are matched to them by orthology.
Class: Metabolism > Biosynthesis of other secondary metabolites

dTDP-L-Rha biosynthesis, Glc-1P => dTDP-L-Rha (module M00793, complete in this genome)
1. D-Glucose 1-phosphate => dTDP-glucose. dTTP + D-Glucose 1-phosphate <=> Diphosphate + dTDP-glucose (R02328, EC 2.7.7.24). Catalysed by glucose-1-phosphate thymidylyltransferase: B4V02_05155, B4V02_02635.
2. dTDP-glucose => dTDP-4-oxo-6-deoxy-D-glucose. dTDP-glucose <=> dTDP-4-oxo-6-deoxy-D-glucose + H2O (R06513, EC 4.2.1.46). Catalysed by dTDP-glucose 4,6-dehydratase: B4V02_02645.
3. dTDP-4-oxo-6-deoxy-D-glucose <=> dTDP-4-dehydro-beta-L-rhamnose (R06514, EC 5.1.3.13). Catalysed by dTDP-4-dehydrorhamnose 3,5-epimerase: B4V02_02640.
4. dTDP-4-dehydro-beta-L-rhamnose => dTDP-L-rhamnose. dTDP-L-rhamnose + NADP+ <=> dTDP-4-dehydro-beta-L-rhamnose + NADPH + H+ (R02777, EC 1.1.1.133). Catalysed by dTDP-4-dehydrorhamnose reductase: B4V02_05210, B4V02_02650.

Further reactions
D-Glucose 1-phosphate <=> D-Glucose 6-phosphate (R08639, EC 5.4.2.2). Catalysed by phosphoglucomutase: B4V02_02080.
1D-myo-Inositol 3-phosphate => myo-Inositol. 1D-myo-Inositol 3-phosphate + H2O <=> myo-Inositol + Orthophosphate (R01187, EC 3.1.3.25). Catalysed by myo-inositol-1(or 4)-monophosphatase: B4V02_21410.
myo-Inositol => 2,4,6/3,5-Pentahydroxycyclohexanone. myo-Inositol + NAD+ <=> 2,4,6/3,5-Pentahydroxycyclohexanone + NADH + H+ (R01183, EC 1.1.1.18). Catalysed by myo-inositol 2-dehydrogenase / D-chiro-inositol 1-dehydrogenase: B4V02_09215, B4V02_03375.
D-Glucose => D-Glucose 6-phosphate. ATP + D-Glucose <=> ADP + D-Glucose 6-phosphate (R00299, EC 2.7.1.2). Catalysed by glucokinase: B4V02_12535, B4V02_23275, B4V02_24355.

Modules complete in this genome
dTDP-L-Rha biosynthesis, Glc-1P => dTDP-L-Rha (M00793)
